# beta-Lactam resistance - Magnetovirga frankeli
KEGG pathway mfra01501
Organism: Magnetovirga frankeli (Prokaryotes > Bacteria > other Gammaproteobacteria > Magnetovirga)
Projected from a reference pathway through KEGG orthologs, so not all of it need apply to this organism.
Only part of this genome's gene assignments is listed here.
Class: Human Diseases > Drug resistance: antimicrobial

Interactions and regulation (reference wiring, genes placed by orthology)
- beta-Lactam antibiotics inhibits mrdA and the complex of D5125_02450 [acrB]/D5125_08895 [acrB] + D5125_02190 [tolC].

Genes
- nagZ (D5125_16095): beta-N-acetylhexosaminidase [K01207; EC 3.2.1.52]
- mrdA (D5125_08695): penicillin-binding protein 2 [K05515; EC 3.4.16.4]
- D5125_02190: TolC family outer membrane protein [K12340]
- D5125_02450: efflux RND transporter permease subunit [K18138]
- D5125_08895: efflux RND transporter permease subunit [K18138]
